Protein biosynthesis > organelle machinery > plastidial ribosome > small ribosomal subunit proteome > component psRPS20
Arabidopsis thaliana, MapMan bin assignment (PLAZA 5.0)

Identifier: 17.7.2.2.20
Parent bin: Protein biosynthesis > organelle machinery > plastidial ribosome > small ribosomal subunit proteome

Genes assigned to this bin (1):
- PRPS20 (chloroplast 30S ribosomal protein S20)
